EMBL GEMs Leptospira meyeri serovar Hardjo str Went 5: Phosphate and sulfur
Organism: Leptospira meyeri serovar Hardjo str Went 5
8 reactions and 3 genes.
The model file names no subsystems; reactions are grouped by the subsystem or pathway that their identifiers have in BiGG, VMH, KEGG or MetaCyc, so a group may be only a fragment of its pathway.

- O2 + Ethanesulfonate + Flavin mononucleotide reduced -> Acetaldehyde + FMN + H+ + H2O + Sulfite in the cytosol. FMN dependent monooxygenase  ethanesulfonate, encoded by CLV96_RS13820 [WP_004785701_1].
- 4 H+ + 3 NADPH + Sulfite -> 3 H2O + Hydrogen sulfide + 3 NADP+ in the cytosol. Sulfite reductase  NADPH2 (EC 1.8.1.2), encoded by CLV96_RS05155 [WP_004788558_1] or CLV96_RS05150 [WP_004788669_1].
- Methanesulfonate + O2 + Flavin mononucleotide reduced -> Formaldehyde + FMN + H+ + H2O + Sulfite in the cytosol. FmnRD dependent monooxygenase  methanesulfonate, encoded by CLV96_RS13820 [WP_004785701_1].
- O2 + Butanesulfonate + Flavin mononucleotide reduced -> Butanal + FMN + H+ + H2O + Sulfite in the cytosol. FMN dependent monooxygenase  butanesulfonate, encoded by CLV96_RS13820 [WP_004785701_1].
- O2 + Flavin mononucleotide reduced + Hexanesulfonate -> FMN + H+ + H2O + Sulfite + Hexanal in the cytosol. FMN dependent monooxygenase  hexanesulfonate, encoded by CLV96_RS13820 [WP_004785701_1].
- O2 + Taurine + Flavin mononucleotide reduced -> FMN + H+ + H2O + Sulfite + Aminoacetaldehyde in the cytosol. FMN dependent monooxygenase  taurine, encoded by CLV96_RS13820 [WP_004785701_1].
- O2 + Flavin mononucleotide reduced + Sulfoacetate -> FMN + Glyoxylate + H+ + H2O + Sulfite in the cytosol. FMN dependent monooxygenase  sulfoacetate, encoded by CLV96_RS13820 [WP_004785701_1].
- O2 + Flavin mononucleotide reduced + Isethionate -> FMN + Glycolaldehyde + H+ + H2O + Sulfite in the cytosol. FMN dependent monooxygenase  isethionate, encoded by CLV96_RS13820 [WP_004785701_1].